Organism: Planifilum fulgidum. Proteins placed by automatic annotation (unreviewed entries).

Member: D-alanine--D-alanine ligase (EC 6.3.2.4). Genes: ddl (SAMN04488025_10847, A0A1I2MGF2)
  2 D-alanine + ATP = D-alanyl-D-alanine + ADP + phosphate + H(+) [RHEA:11224]
Member: UDP-N-acetylmuramate dehydrogenase (EC 1.3.1.98). Genes: murB (SAMN04488025_13613, A0A1I2S5D1)
  UDP-N-acetyl-alpha-D-muramate + NADP(+) = UDP-N-acetyl-3-O-(1-carboxyvinyl)-alpha-D-glucosamine + NADPH + H(+) [RHEA:12248]
Member: glutamate racemase (EC 5.1.1.3). Genes: murI (SAMN04488025_10833, A0A1I2MFS6)
  L-glutamate = D-glutamate [RHEA:12813]
Member: UDP-N-acetylmuramoyl-L-alanine--D-glutamate ligase (EC 6.3.2.9). Genes: murD (SAMN04488025_13610, A0A1I2S2J8)
  UDP-N-acetyl-alpha-D-muramoyl-L-alanine + D-glutamate + ATP = UDP-N-acetyl-alpha-D-muramoyl-L-alanyl-D-glutamate + ADP + phosphate + H(+) [RHEA:16429]
Member: UDP-N-acetylglucosamine 1-carboxyvinyltransferase (EC 2.5.1.7). Genes: murA (SAMN04488025_10593, A0A1I2LPY0), murA (SAMN04488025_105137, A0A1I2LSG4), murA (SAMN04488025_13614, A0A1I2RZM7)
  phosphoenolpyruvate + UDP-N-acetyl-alpha-D-glucosamine = UDP-N-acetyl-3-O-(1-carboxyvinyl)-alpha-D-glucosamine + phosphate [RHEA:18681]
Member: UDP-N-acetylmuramate--L-alanine ligase (EC 6.3.2.8). Genes: murC (SAMN04488025_10871, A0A1I2MJ65)
  UDP-N-acetyl-alpha-D-muramate + L-alanine + ATP = UDP-N-acetyl-alpha-D-muramoyl-L-alanine + ADP + phosphate + H(+) [RHEA:23372]
Member: UDP-N-acetylmuramoyl-L-alanyl-D-glutamate--2,6-diaminopimelate ligase (EC 6.3.2.13). Genes: murE (SAMN04488025_1367, A0A1I2RZH9)
  UDP-N-acetyl-alpha-D-muramoyl-L-alanyl-D-glutamate + meso-2,6-diaminopimelate + ATP = UDP-N-acetyl-alpha-D-muramoyl-L-alanyl-gamma-D-glutamyl-meso-2,6-diaminopimelate + ADP + phosphate + H(+) [RHEA:23676]
Member: UDP-N-acetylmuramoyl-tripeptide--D-alanyl-D-alanine ligase (EC 6.3.2.10). Genes: SAMN04488025_11736 (A0A1I2PC83), murF (SAMN04488025_1368, A0A1I2S521)
  D-alanyl-D-alanine + UDP-N-acetyl-alpha-D-muramoyl-L-alanyl-gamma-D-glutamyl-meso-2,6-diaminopimelate + ATP = UDP-N-acetyl-alpha-D-muramoyl-L-alanyl-gamma-D-glutamyl-meso-2,6-diaminopimeloyl-D-alanyl-D-alanine + ADP + phosphate + H(+) [RHEA:28374]
Member: phospho-N-acetylmuramoyl-pentapeptide-transferase (EC 2.7.8.13). Genes: mraY (SAMN04488025_1369, A0A1I2RZN7)
  UDP-N-acetyl-alpha-D-muramoyl-L-alanyl-gamma-D-glutamyl-meso-2,6-diaminopimeloyl-D-alanyl-D-alanine + di-trans,octa-cis-undecaprenyl phosphate = di-trans,octa-cis-undecaprenyl diphospho-N-acetyl-alpha-D-muramoyl-L-alanyl-D-glutamyl-meso-2,6-diaminopimeloyl-D-alanyl-D-alanine + UMP [RHEA:28386]
Member: undecaprenyldiphospho-muramoylpentapeptide beta-N-acetylglucosaminyltransferase (EC 2.4.1.227). Genes: murG (SAMN04488025_13612, A0A1I2S7S9)
  di-trans,octa-cis-undecaprenyl diphospho-N-acetyl-alpha-D-muramoyl-L-alanyl-D-glutamyl-meso-2,6-diaminopimeloyl-D-alanyl-D-alanine + UDP-N-acetyl-alpha-D-glucosamine = di-trans,octa-cis-undecaprenyl diphospho-[N-acetyl-alpha-D-glucosaminyl-(1->4)]-N-acetyl-alpha-D-muramoyl-L-alanyl-D-glutamyl-meso-2,6-diaminopimeloyl-D-alanyl-D-alanine + UDP + H(+) [RHEA:31227]
Other members. Genes: SAMN04488025_10465 (A0A1I2L4V9), SAMN04488025_10494 (A0A1I2L5T7), SAMN04488025_106119 (A0A1I2M4R5), SAMN04488025_14124 (A0A1I2SI57)

Pathway: peptidoglycan biosynthesis (cell wall biogenesis) in Planifilum fulgidum.
